Urea degradation in [Actinomadura] parvosata subsp. kistnae

Class: Nitrogen metabolism. Proteins placed by automatic annotation (unreviewed entries).

Sub-pathway: CO(2) and NH(3) from urea (urease route)
Step 1 of 1: urease (EC 3.5.1.5). Genes: BKM31_14170 (A0A1U9ZWY6), ureC (BKM31_33170, A0A1V0A629), ureB (BKM31_33165, A0A1V0A633), ureA (BKM31_33160, A0A1V0A637)
  urea + 2 H2O + H(+) = hydrogencarbonate + 2 NH4(+) [RHEA:20557]
